A KEGG organism pathway
Organism: Bacillus carboniphilus (Prokaryotes > Bacteria > Bacilli > Bacillus)
Genes are placed on KEGG's reference pathway by orthology. The organism may not use every step.

## Reaction sequence 1
1) D-Glucose 1-phosphate => dTDP-glucose. dTTP + D-Glucose 1-phosphate <=> Diphosphate + dTDP-glucose (R02328, EC 2.7.7.24). Catalysed by glucose-1-phosphate thymidylyltransferase: rfbA (LC087_11580).
2) dTDP-glucose => dTDP-4-oxo-6-deoxy-D-glucose. dTDP-glucose <=> dTDP-4-oxo-6-deoxy-D-glucose + H2O (R06513, EC 4.2.1.46). Catalysed by dTDP-glucose 4,6-dehydratase: rfbB (LC087_11570).
3) dTDP-4-oxo-6-deoxy-D-glucose <=> dTDP-4-dehydro-beta-L-rhamnose (R06514, EC 5.1.3.13). Catalysed by dTDP-4-dehydrorhamnose 3,5-epimerase: rfbC (LC087_11575).
4) dTDP-4-dehydro-beta-L-rhamnose => dTDP-L-rhamnose. dTDP-L-rhamnose + NADP+ <=> dTDP-4-dehydro-beta-L-rhamnose + NADPH + H+ (R02777, EC 1.1.1.133). Catalysed by dTDP-4-dehydrorhamnose reductase: rfbD (LC087_14675).

Name of this pathway: Polyketide sugar unit biosynthesis - Bacillus carboniphilus
KEGG pathway bcao00523
Class: Metabolism > Metabolism of terpenoids and polyketides

## Modules complete in this genome
dTDP-L-Rha biosynthesis, Glc-1P => dTDP-L-Rha (M00793)
